Organism: Rattus norvegicus

Inferred computationally, by protein orthology, from the curated human pathway; names of forms and residue numbers follow that pathway's proteins.

Steps in order:

(1) Budding of connexon-containing transport vesicles from the Golgi
Inputs: Connexin 43 connexon [Golgi membrane]
Outputs: Connexin 43 connexon in Golgi transport vesicle [Golgi-associated vesicle membrane]
Where:
  Connexin 43 connexon = complex of 6 GJA1
  Connexin 43 connexon in Golgi transport vesicle = complex of 6 GJA1
Evidence (PubMed): 12149451
Leads to: step 2

(2) Association of Golgi transport vesicles with microtubules
Inputs: Connexin 43 connexon in Golgi transport vesicle [Golgi-associated vesicle membrane] + Microtubule [cytosol]
Outputs: connexons in Golgi transport vesicle docked to microtubules [Golgi-associated vesicle membrane]
Where:
  Microtubule = complex of 13 Microtubule protofilament
  connexons in Golgi transport vesicle docked to microtubules = complex of Connexin 43 connexon in Golgi transport vesicle, Microtubule
Evidence (PubMed): 17289573, 15033576, 12149451, 9841901

Members (1): Gja1

Name of the pathway: Microtubule-dependent trafficking of connexons from Golgi to the plasma membrane
Reactome R-RNO-190840

Part of: Transport of connexons to the plasma membrane

Evidence (PubMed): 12149451, 9841901